Spermidine biosynthesis in Marinobacter orientalis

Class: Amine and polyamine biosynthesis. Proteins placed by automatic annotation (unreviewed entries).

Sub-pathway: spermidine from putrescine
Step 1 of 1: spermidine synthase (EC 2.5.1.16). Genes: speE (HIU99_06615, A0A7Y0RBP1)
  S-adenosyl 3-(methylsulfanyl)propylamine + putrescine = S-methyl-5'-thioadenosine + spermidine + H(+) [RHEA:12721]
